D-glycero-D-manno-heptose 7-phosphate biosynthesis in Candidatus Phaeomarinibacter ectocarpi

Class: Carbohydrate biosynthesis. Proteins placed by automatic annotation (unreviewed entries).

Sub-pathway: D-glycero-alpha-D-manno-heptose 7-phosphate and D-glycero-beta-D-manno-heptose 7-phosphate from sedoheptulose 7-phosphate
Step 1 of 1: D-sedoheptulose-7-phosphate isomerase (EC 5.3.1.28). Genes: gmhA (BN1012_Phect1135, X5MEP2)
  2 D-sedoheptulose 7-phosphate = D-glycero-alpha-D-manno-heptose 7-phosphate + D-glycero-beta-D-manno-heptose 7-phosphate [RHEA:27489]
